Organism: Trochodendron aralioides
Source: MapMan bin assignment (PLAZA 5.0)

Genes assigned to this bin (1):
- TAR623G0880

MapMan bin: Photosynthesis > photophosphorylation > photosystem II > photosynthetic acclimation > non-photochemical quenching (NPQ) > qH-type antenna quenching > NPQ-regulatory protein (ROQH1)
Identifier: 1.1.1.5.3.2.3
Parent bin: Photosynthesis > photophosphorylation > photosystem II > photosynthetic acclimation > non-photochemical quenching (NPQ) > qH-type antenna quenching
